Organism: Calamus simplicifolius
Source: MapMan bin assignment (PLAZA 5.0)

Genes assigned to this bin (6):
CALSI_Maker00047339 CALSI_Maker00042355 CALSI_Maker00015745 CALSI_Maker00011396 CALSI_Maker00026939 CALSI_Maker00049655

MapMan bin: Chromatin organisation > post-translational histone modification > histone phosphorylation > protein kinase (MLK)
Identifier: 12.3.5.2
Parent bin: Chromatin organisation > post-translational histone modification > histone phosphorylation
